One subsystem of AGORA2 Thermoanaerobacter pseudethanolicus ATCC 33223, a genome-scale metabolic model of Thermoanaerobacter pseudethanolicus ATCC 33223, version 2.01: 8 reactions and 6 genes.

1. 5aizc decarboxylase, EC 4.1.1.21
   5-amino-1-(5-phospho-D-ribosyl)imidazole-4-carboxylate + H+ => 5-amino-1-(5-phospho-D-ribosyl)imidazole + CO2  (cytosol)
   Genes: (TETH39_RS09205 and (TETH39_RS09200 or TETH39_RS08750)) or TETH39_RS09205 or (TETH39_RS08750 or TETH39_RS09200)
   MetaNetX MNXR81638

2. 5-Nucleotidase (IMP), EC 3.1.3.5, 3.1.3.99
   H2O + IMP => Inosine + phosphate  (cytosol)
   Genes: TETH39_RS09875
   Rhea 27721; KEGG R01126; MetaNetX MNXR102030

3. Purine-Nucleoside Phosphorylase (Inosine), EC 2.4.2.1, 2.4.2.15
   Inosine + phosphate <=> Hypoxanthine + alpha-D-Ribose 1-phosphate  (cytosol)
   Genes: TETH39_RS03800
   Rhea 27649; KEGG R01863; MetaNetX MNXR103347

4. Purine-Nucleoside Phosphorylase (Deoxyinosine), EC 2.4.2.1, 2.4.2.4
   Deoxyinosine + phosphate <=> 2-Deoxy-D-ribose 1-phosphate + Hypoxanthine  (cytosol)
   Genes: TETH39_RS03800
   Rhea 27753; KEGG R02748; MetaNetX MNXR103348

5. Purine-Nucleoside Phosphorylase (Deoxyadenosine), EC 2.4.2.1
   2-deoxyadenosine + phosphate <=> 2-Deoxy-D-ribose 1-phosphate + Adenine  (cytosol)
   Genes: TETH39_RS03800
   Rhea 27745; KEGG R02557; MetaNetX MNXR103344

6. Purine-Nucleoside Phosphorylase (Deoxyguanosine), EC 2.4.2.1, 2.4.2.4
   Deoxyguanosine + phosphate <=> 2-Deoxy-D-ribose 1-phosphate + Guanine  (cytosol)
   Genes: TETH39_RS03800
   Rhea 27741; KEGG R01969; MetaNetX MNXR103346

7. Purine-Nucleoside Phosphorylase (Guanosine), EC 2.4.2.1, 2.4.2.15
   Guanosine + phosphate <=> Guanine + alpha-D-Ribose 1-phosphate  (cytosol)
   Genes: TETH39_RS03800
   Rhea 13236; KEGG R02147; MetaNetX MNXR103345

8. Xanthine phosphoribosyltransferase, reversible, EC 2.4.2.22, 2.4.2.8
   Diphosphate + Xanthosine 5-phosphate <=> 5-Phospho-alpha-D-ribose 1-diphosphate + Xanthine  (cytosol)
   Genes: TETH39_RS01530
   MetaNetX MNXR70076

Genes: TETH39_RS09205, TETH39_RS09200, TETH39_RS08750, TETH39_RS09875, TETH39_RS03800, TETH39_RS01530

Subsystem: Purine catabolism